Organism: Mus musculus (translated from human by orthology)
Evidence: text mining, prediction, high-throughput screens or automatic expansion of pathway diagrams; not curated as such by hand

Text-mined or predicted regulation:
- Transcription factors without a cited paper, each regulates transcription of [this gene product]: Adnp, Irf2, Klf13, Tbp [ReMap, DoRothEA confidence D]; Cebpa, E2f1, Egr1, Ets1, Fos, Foxp1, Mitf, Znf263 [PAZAR, DoRothEA confidence D]; Foxa1, Gata3, Tfap2c [ARACNe-GTEx, PAZAR, DoRothEA confidence D]

Target: Prss16
Identifier: Q9QXE5
Protein name: Thymus-specific serine protease